Organism: Sus scrofa

Receptors in cell-cell communication lists:
- EPHA1: listed by ConnectomeDB2025; inferred from the human pair; PMID 22568954
- EPHA10: listed by ConnectomeDB2025; inferred from the human pair; PMID 15777695
- EPHA2: listed by ConnectomeDB2025; inferred from the human pair; PMID 12907451, 15777695, 22568954
- EPHA3: listed by ConnectomeDB2025; inferred from the human pair; PMID 22568954, 24348920
- EPHA4: listed by ConnectomeDB2025; inferred from the human pair; PMID 12496762, 22568954
- EPHA5: listed by ConnectomeDB2025; inferred from the human pair; PMID 10516308, 22568954
- EPHA6: listed by ConnectomeDB2025; inferred from the human pair; PMID 22568954
- EPHA7: listed by ConnectomeDB2025; inferred from the human pair; PMID 10366629, 22568954
- EPHA8: listed by ConnectomeDB2025; inferred from the human pair; PMID 22568954
- EPHB2: listed by ConnectomeDB2025; inferred from the human pair; PMID 22568954

Ligand: EFNA3